Clusters of the STRING functional association network
Organism: Loktanella salsilacus

Mixed, incl. Glyoxalase-like domain, and Acetyltransferase (GNAT) domain: SFL07464.1 (Protein of unknown function); SFL07478.1 (Hypothetical protein); SFL07520.1 (Glyoxalase-like domain-containing protein); SFL07540.1 (Phosphinothricin acetyltransferase); SFL07612.1 (Endonuclease/Exonuclease/phosphatase family protein)
Mixed, incl. GlnD PII-uridylyltransferase, and Biological process involved in symbiotic interaction: SFK74165.1 (Uncharacterized conserved protein, DUF2147 family); SFK95962.1 (Uncharacterized alpha/beta hydrolase domain); SFL03174.1 (RDD family protein); SFL03186.1 (Protein of unknown function); SFL03202.1 (Glutamate-ammonia-ligase adenylyltransferase); SFL03219.1 (Hypothetical protein)
Mixed, incl. Cyclophilin-like domain superfamily, and Glycoside hydrolase/deacetylase, beta/alpha-barrel: SFK97411.1 (UPF0271 protein); SFK97427.1 (Allophanate hydrolase); SFK97444.1 (Sensor histidine kinase inhibitor, KipI family); SFK97457.1 (Glyoxylase, beta-lactamase superfamily II); SFK97480.1 (Aa3 type cytochrome c oxidase subunit IV); SFK97495.1 (Hypothetical protein)
Mixed, incl. Bacterial SH3 domain, and Membrane transport protein: SFL00699.1 (Hypothetical protein); SFL11291.1 (L,D-peptidoglycan transpeptidase YkuD, ErfK/YbiS/YcfS/YnhG family); rppH (Putative (di)nucleoside polyphosphate hydrolase); SFL11322.1 (Hypothetical protein); SFL11222.1 (SH3 domain-containing protein); SFL11237.1 (Hypothetical protein); SFL21637.1 (Hypothetical protein); SFL21657.1 (Phosphoribosyl 1,2-cyclic phosphate phosphodiesterase); SFL21675.1 (TatD DNase family protein); SFL21752.1 (Sporulation related domain-containing protein)
Mixed, incl. Membrane transport protein, and NUDIX hydrolase: rppH (Putative (di)nucleoside polyphosphate hydrolase); SFL21637.1 (Hypothetical protein); SFL21657.1 (Phosphoribosyl 1,2-cyclic phosphate phosphodiesterase); SFL21675.1 (TatD DNase family protein); SFL21752.1 (Sporulation related domain-containing protein)
Mixed, incl. Bacterial SH3 domain, and L,D-transpeptidase catalytic domain: SFL00699.1 (Hypothetical protein); SFL11291.1 (L,D-peptidoglycan transpeptidase YkuD, ErfK/YbiS/YcfS/YnhG family); SFL11322.1 (Hypothetical protein); SFL11222.1 (SH3 domain-containing protein); SFL11237.1 (Hypothetical protein)
Mixed, incl. Nuclear lumen, and Peptidase M48: SFL35508.1 (Uncharacterized protein involved in cysteine biosynthesis); SFL35529.1 (Nitroreductase); SFL35551.1 (Uncharacterized conserved protein); SFL35571.1 (Hypothetical protein); SFL35592.1 (Peptidase family M48)
1,4-dihydroxy-2-naphthoyl-CoA thioesterase activity, and MatE: SFL19768.1 (Transcriptional regulator, MerR family); SFL19785.1 (Putative, 10TM heavy-metal exporter); SFL19805.1 (Uncharacterized domain 1-containing protein); SFL19826.1 (Uncharacterized domain 1-containing protein); SFL19845.1 (Multidrug resistance protein, MATE family)
Mostly uncharacterized, incl. Carbohydrate kinase PfkB, and Sulfite exporter TauE/SafE: SFK71071.1 (DNA-binding protein); SFK86331.1 (Hypothetical protein); SFK92686.1 (Hypothetical protein); SFK92709.1 (Lipoprotein-anchoring transpeptidase ErfK/SrfK); SFK92727.1 (Hypothetical protein); SFK92747.1 (Hypothetical protein); SFK92761.1 (ATPase family associated with various cellular activities (AAA)); SFK92775.1 (Hypothetical protein); SFK92794.1 (Hypothetical protein); SFK92810.1 (Hypothetical protein); SFK92828.1 (Protein of unknown function); SFK97020.1 (Hypothetical protein); SFL12725.1 (Hypothetical protein); SFL12757.1 (Sugar phosphate permease); rbsK-2 (Ribokinase); SFL12168.1 (Hypothetical protein); SFL12184.1 (Predicted N-formylglutamate amidohydrolase); SFL12215.1 (Hypothetical protein); SFL12692.1 (Hypothetical protein); SFL24369.1 (Hypothetical protein); SFL28191.1 (Mechanosensitive ion channel); SFL35298.1 (Hypothetical protein); SFL35632.1 (Hypothetical protein); SFL35649.1 (Uncharacterized protein family UPF0029); SFL44138.1 (Hypothetical protein); SFL44175.1 (Hypothetical protein); psuG (Pseudouridine-5'-phosphate glycosidase); SFL49821.1 (Uncharacterized membrane protein); SFL49838.1 (L-lysine exporter family protein LysE/ArgO); SFL49731.1 (Hypothetical protein); SFL49748.1 (HupE / UreJ protein); SFL49768.1 (Uncharacterized conserved protein, contains GH25 family domain); SFL49787.1 (Sugar or nucleoside kinase, ribokinase family)
Mostly uncharacterized, incl. Sulfite exporter TauE/SafE, and Ribokinase: SFK71071.1 (DNA-binding protein); SFK86331.1 (Hypothetical protein); SFK92686.1 (Hypothetical protein); SFK92709.1 (Lipoprotein-anchoring transpeptidase ErfK/SrfK); SFK92727.1 (Hypothetical protein); SFK92747.1 (Hypothetical protein); SFK92761.1 (ATPase family associated with various cellular activities (AAA)); SFK92775.1 (Hypothetical protein); SFK92794.1 (Hypothetical protein); SFK92810.1 (Hypothetical protein); SFK92828.1 (Protein of unknown function); SFK97020.1 (Hypothetical protein); SFL12725.1 (Hypothetical protein); SFL12757.1 (Sugar phosphate permease); rbsK-2 (Ribokinase); SFL12168.1 (Hypothetical protein); SFL12184.1 (Predicted N-formylglutamate amidohydrolase); SFL12215.1 (Hypothetical protein); SFL12692.1 (Hypothetical protein); SFL24369.1 (Hypothetical protein); SFL28191.1 (Mechanosensitive ion channel); SFL35298.1 (Hypothetical protein); SFL35632.1 (Hypothetical protein); SFL35649.1 (Uncharacterized protein family UPF0029); SFL44138.1 (Hypothetical protein); SFL44175.1 (Hypothetical protein)
Mixed, incl. Sulfite exporter TauE/SafE, and Ribokinase: SFK71071.1 (DNA-binding protein); SFK86331.1 (Hypothetical protein); SFK97020.1 (Hypothetical protein); SFL12725.1 (Hypothetical protein); SFL12757.1 (Sugar phosphate permease); rbsK-2 (Ribokinase); SFL12168.1 (Hypothetical protein); SFL12184.1 (Predicted N-formylglutamate amidohydrolase); SFL12215.1 (Hypothetical protein); SFL12692.1 (Hypothetical protein); SFL24369.1 (Hypothetical protein); SFL28191.1 (Mechanosensitive ion channel); SFL35298.1 (Hypothetical protein); SFL44138.1 (Hypothetical protein); SFL44175.1 (Hypothetical protein)
Mixed, incl. Ribokinase, and Mechanosensitive ion channel MscS, transmembrane-2: SFK86331.1 (Hypothetical protein); rbsK-2 (Ribokinase); SFL24369.1 (Hypothetical protein); SFL28191.1 (Mechanosensitive ion channel); SFL35298.1 (Hypothetical protein)
Mixed, incl. N-formylglutamate amidohydrolase, and Sulfite exporter TauE/SafE: SFK97020.1 (Hypothetical protein); SFL12168.1 (Hypothetical protein); SFL12184.1 (Predicted N-formylglutamate amidohydrolase); SFL12215.1 (Hypothetical protein); SFL44138.1 (Hypothetical protein); SFL44175.1 (Hypothetical protein)
Mostly uncharacterized, incl. Tetratricopeptide repeat, and ATPase, AAA-type, core: SFK92686.1 (Hypothetical protein); SFK92709.1 (Lipoprotein-anchoring transpeptidase ErfK/SrfK); SFK92727.1 (Hypothetical protein); SFK92747.1 (Hypothetical protein); SFK92761.1 (ATPase family associated with various cellular activities (AAA)); SFK92775.1 (Hypothetical protein); SFK92794.1 (Hypothetical protein); SFK92810.1 (Hypothetical protein); SFK92828.1 (Protein of unknown function); SFL35632.1 (Hypothetical protein); SFL35649.1 (Uncharacterized protein family UPF0029)
Mixed, incl. ATPase, AAA-type, core, and Coiled coil: SFK92727.1 (Hypothetical protein); SFK92747.1 (Hypothetical protein); SFK92761.1 (ATPase family associated with various cellular activities (AAA)); SFK92794.1 (Hypothetical protein); SFK92810.1 (Hypothetical protein)
Mixed, incl. HupE / UreJ protein, and Multicellular organismal process: psuG (Pseudouridine-5'-phosphate glycosidase); SFL49821.1 (Uncharacterized membrane protein); SFL49838.1 (L-lysine exporter family protein LysE/ArgO); SFL49748.1 (HupE / UreJ protein); SFL49768.1 (Uncharacterized conserved protein, contains GH25 family domain); SFL49787.1 (Sugar or nucleoside kinase, ribokinase family)
Mostly uncharacterized, incl. PmbA/TldA metallopeptidase domain 1, and HI0933-like insert domain superfamily: SFK73132.1 (Transglycosylase SLT domain-containing protein); SFK73751.1 (Hypothetical protein); SFK81280.1 (Hypothetical protein); SFK87072.1 (TldD protein); SFK93169.1 (Hypothetical protein); SFK93184.1 (Hypothetical protein); SFK93244.1 (Protein N-acetyltransferase, RimJ/RimL family); SFK93255.1 (Protein N-acetyltransferase, RimJ/RimL family); SFK93290.1 (Acetyl esterase/lipase); SFK93306.1 (Transcriptional regulator, LysR family); SFK93324.1 (EamA-like transporter family protein); SFK93482.1 (Lipid A oxidase); SFK91063.1 (Hypothetical protein); SFK91099.1 (Hypothetical protein); SFK91109.1 (PmbA protein); SFK91135.1 (Protein of unknown function); SFK91149.1 (3-deoxy-D-manno-octulosonic-acid transferase); SFK96672.1 (DUF218 domain-containing protein); SFK96678.1 (Hypothetical protein); SFL07833.1 (Transporter family-2 protein); SFL07848.1 (Cytochrome c); SFL07868.1 (Protein of unknown function); SFL07891.1 (Cytochrome c); SFL17689.1 (Lytic murein transglycosylase); SFL23219.1 (Hypothetical protein); SFL24007.1 (N-acyl-L-homoserine lactone synthetase); SFL24027.1 (Regulatory protein, luxR family); SFL37171.1 (ADP-ribose pyrophosphatase YjhB, NUDIX family); SFL47365.1 (Response regulator receiver domain-containing protein)
Mixed, incl. Cytochrome c, and Acyl-CoA N-acyltransferase: SFK73132.1 (Transglycosylase SLT domain-containing protein); SFK81280.1 (Hypothetical protein); SFK93169.1 (Hypothetical protein); SFK93184.1 (Hypothetical protein); SFK93244.1 (Protein N-acetyltransferase, RimJ/RimL family); SFK93255.1 (Protein N-acetyltransferase, RimJ/RimL family); SFK93290.1 (Acetyl esterase/lipase); SFK93306.1 (Transcriptional regulator, LysR family); SFK93324.1 (EamA-like transporter family protein); SFK93482.1 (Lipid A oxidase); SFK96672.1 (DUF218 domain-containing protein); SFK96678.1 (Hypothetical protein); SFL07833.1 (Transporter family-2 protein); SFL07848.1 (Cytochrome c); SFL07868.1 (Protein of unknown function); SFL07891.1 (Cytochrome c); SFL24007.1 (N-acyl-L-homoserine lactone synthetase); SFL24027.1 (Regulatory protein, luxR family); SFL37171.1 (ADP-ribose pyrophosphatase YjhB, NUDIX family); SFL47365.1 (Response regulator receiver domain-containing protein)
Mixed, incl. Cytochrome c, and Quorum sensing: SFK73132.1 (Transglycosylase SLT domain-containing protein); SFK81280.1 (Hypothetical protein); SFK93482.1 (Lipid A oxidase); SFK96672.1 (DUF218 domain-containing protein); SFK96678.1 (Hypothetical protein); SFL07833.1 (Transporter family-2 protein); SFL07848.1 (Cytochrome c); SFL07868.1 (Protein of unknown function); SFL07891.1 (Cytochrome c); SFL24007.1 (N-acyl-L-homoserine lactone synthetase); SFL24027.1 (Regulatory protein, luxR family); SFL37171.1 (ADP-ribose pyrophosphatase YjhB, NUDIX family); SFL47365.1 (Response regulator receiver domain-containing protein)
Mixed, incl. Quorum sensing, and Cytochrome c: SFL07833.1 (Transporter family-2 protein); SFL07848.1 (Cytochrome c); SFL07868.1 (Protein of unknown function); SFL07891.1 (Cytochrome c); SFL24007.1 (N-acyl-L-homoserine lactone synthetase); SFL24027.1 (Regulatory protein, luxR family); SFL47365.1 (Response regulator receiver domain-containing protein)
Mixed, incl. Outer membrane protein beta-barrel domain, and Transglycosylase SLT domain 1: SFK73132.1 (Transglycosylase SLT domain-containing protein); SFK81280.1 (Hypothetical protein); SFK93482.1 (Lipid A oxidase); SFK96672.1 (DUF218 domain-containing protein); SFK96678.1 (Hypothetical protein); SFL37171.1 (ADP-ribose pyrophosphatase YjhB, NUDIX family)
Mixed, incl. Acetyltransferase (GNAT) domain, and Alpha/beta hydrolase fold: SFK93169.1 (Hypothetical protein); SFK93184.1 (Hypothetical protein); SFK93244.1 (Protein N-acetyltransferase, RimJ/RimL family); SFK93255.1 (Protein N-acetyltransferase, RimJ/RimL family); SFK93290.1 (Acetyl esterase/lipase); SFK93306.1 (Transcriptional regulator, LysR family); SFK93324.1 (EamA-like transporter family protein)
Mixed, incl. PmbA/TldA metallopeptidase domain 1, and Regulation of signaling: SFK87072.1 (TldD protein); SFK91099.1 (Hypothetical protein); SFK91109.1 (PmbA protein); SFK91135.1 (Protein of unknown function); SFK91149.1 (3-deoxy-D-manno-octulosonic-acid transferase); SFL23219.1 (Hypothetical protein)
Mostly uncharacterized, incl. Biological process involved in interspecies interaction between organisms, and Parallel beta-helix repeat: SFL02472.1 (Hypothetical protein); SFL02485.1 (Large terminase phage packaging protein); SFL02497.1 (Phage portal protein, HK97 family); SFL02511.1 (Hypothetical protein); SFL02524.1 (Hypothetical protein); SFL02535.1 (Phage major capsid protein, HK97 family); SFL02551.1 (Phage conserved hypothetical protein, phiE125 gp8 family); SFL02563.1 (Head-tail adaptor); SFL02577.1 (Protein of unknown function); SFL02589.1 (Phage major tail protein, TP901-1 family); SFL02603.1 (Phage tail tube protein, GTA-gp10); SFL02616.1 (Phage conserved hypothetical protein); SFL02630.1 (Phage tail tape measure protein, lambda family); SFL02650.1 (TIGR02217 family protein); SFL02668.1 (Phage conserved hypothetical protein BR0599); SFL02688.1 (Putative phage cell wall peptidase, NlpC/P60 family); SFL02706.1 (Putative phage tail protein); SFL02727.1 (Hypothetical protein); SFL03289.1 (Putative metalloprotease); SFL03303.1 (Membrane protein DedA, SNARE-associated domain); SFL03327.1 (Hypothetical protein); SFL03346.1 (Hypothetical protein); SFL03360.1 (Hypothetical protein); SFL03371.1 (Protein of unknown function); SFL03384.1 (MoxR-like ATPase); dksA (Transcriptional regulator, TraR/DksA family); SFL03416.1 (Salicylate hydroxylase); SFL65070.1 (Hypothetical protein); SFL73808.1 (Protein of unknown function); SFL74589.1 (Hypothetical protein); SFL74608.1 (Right handed beta helix region)
Mostly uncharacterized, incl. Viral process, and Endopeptidase, NLPC/P60 domain: SFL02472.1 (Hypothetical protein); SFL02485.1 (Large terminase phage packaging protein); SFL02497.1 (Phage portal protein, HK97 family); SFL02511.1 (Hypothetical protein); SFL02524.1 (Hypothetical protein); SFL02535.1 (Phage major capsid protein, HK97 family); SFL02551.1 (Phage conserved hypothetical protein, phiE125 gp8 family); SFL02563.1 (Head-tail adaptor); SFL02577.1 (Protein of unknown function); SFL02589.1 (Phage major tail protein, TP901-1 family); SFL02603.1 (Phage tail tube protein, GTA-gp10); SFL02616.1 (Phage conserved hypothetical protein); SFL02630.1 (Phage tail tape measure protein, lambda family); SFL02650.1 (TIGR02217 family protein); SFL02668.1 (Phage conserved hypothetical protein BR0599); SFL02688.1 (Putative phage cell wall peptidase, NlpC/P60 family); SFL02706.1 (Putative phage tail protein); SFL02727.1 (Hypothetical protein); SFL73808.1 (Protein of unknown function)
Mostly uncharacterized, incl. Endopeptidase, NLPC/P60 domain, and Amidase activity: SFL02497.1 (Phage portal protein, HK97 family); SFL02524.1 (Hypothetical protein); SFL02535.1 (Phage major capsid protein, HK97 family); SFL02551.1 (Phage conserved hypothetical protein, phiE125 gp8 family); SFL02563.1 (Head-tail adaptor); SFL02577.1 (Protein of unknown function); SFL02589.1 (Phage major tail protein, TP901-1 family); SFL02603.1 (Phage tail tube protein, GTA-gp10); SFL02616.1 (Phage conserved hypothetical protein); SFL02630.1 (Phage tail tape measure protein, lambda family); SFL02650.1 (TIGR02217 family protein); SFL02668.1 (Phage conserved hypothetical protein BR0599); SFL02688.1 (Putative phage cell wall peptidase, NlpC/P60 family); SFL02706.1 (Putative phage tail protein)
Mostly uncharacterized, incl. Glycoside hydrolase superfamily: SFL02563.1 (Head-tail adaptor); SFL02577.1 (Protein of unknown function); SFL02589.1 (Phage major tail protein, TP901-1 family); SFL02650.1 (TIGR02217 family protein); SFL02668.1 (Phage conserved hypothetical protein BR0599); SFL02706.1 (Putative phage tail protein)
glutaminyl-tRNA synthase (glutamine-hydrolyzing) activity, and Amidase: gatB (aspartyl/glutamyl-tRNA(Asn/Gln) amidotransferase subunit B); SFK70765.1 (Amidase); gatC (aspartyl/glutamyl-tRNA(Asn/Gln) amidotransferase subunit C); gatA (aspartyl/glutamyl-tRNA(Asn/Gln) amidotransferase subunit A); SFL11779.1 (aspartyl-tRNA(Asn)/glutamyl-tRNA(Gln) amidotransferase subunit A)
Mixed, incl. Protein of unknown function DUF2927, and Peptidase M48: SFL03289.1 (Putative metalloprotease); SFL03303.1 (Membrane protein DedA, SNARE-associated domain); SFL03327.1 (Hypothetical protein); SFL03346.1 (Hypothetical protein); SFL03360.1 (Hypothetical protein); SFL03371.1 (Protein of unknown function); SFL03384.1 (MoxR-like ATPase)
Mostly uncharacterized, incl. tRNA threonylcarbamoyladenosine modification, and Glycerolipid metabolism: SFK74714.1 (Uncharacterized conserved protein, DUF952 family); SFK81472.1 (Protein of unknown function); SFK81494.1 (Ornithine-acyl[acyl carrier protein] N-acyltransferase); SFK81515.1 (Lyso-ornithine lipid acyltransferase); anmK (anhydro-N-acetylmuramic acid kinase); SFK92579.1 (Hypothetical protein); SFK92593.1 (N-terminal double-transmembrane domain-containing protein); SFK92605.1 (Protein of unknown function DUF58); SFK92620.1 (MoxR-like ATPase); SFK92632.1 (Hypothetical protein); SFK96735.1 (Tellurite resistance protein); SFL03781.1 (Ornithine-acyl[acyl carrier protein] N-acyltransferase); SFL01748.1 (Hypothetical protein); SFL08076.1 (Transcriptional regulator, contains XRE-family HTH domain); SFL08095.1 (Antitoxin CptB); SFL08116.1 (Transcriptional regulator, MarR family); SFL06872.1 (N-acetylmuramoyl-L-alanine amidase); SFL06985.1 (Transcriptional regulator, XRE family); SFL14372.1 (Transcriptional regulator, MarR family); SFL11492.1 (Hypothetical protein); SFL11506.1 (Asparaginase); SFL11543.1 (Septal ring factor EnvC, activator of murein hydrolases AmiA and AmiB); SFL11560.1 (Carboxyl-terminal processing protease); SFL12315.1 (Hypothetical protein); SFL12335.1 (HemY protein); SFL12352.1 (Uncharacterized conserved protein); tsaD (O-sialoglycoprotein endopeptidase); SFL12423.1 (Predicted RNA-binding protein, contains PUA-like domain); SFL12482.1 (Hypothetical protein); SFL12500.1 (Two-component system, response regulator RegA); SFL12523.1 (Protein SCO1/2); SFL12542.1 (Two-component system, sensor histidine kinase RegB); SFL12580.1 (tRNA threonylcarbamoyladenosine biosynthesis protein TsaE); SFL12598.1 (Hypothetical protein); SFL12619.1 (Mannose-1-phosphate guanylyltransferase); SFL12632.1 (Double-strand break repair protein AddB); SFL12654.1 (DNA helicase/exodeoxyribonuclease V, subunit A); SFL23488.1 (Methyltransferase domain-containing protein); SFL23810.1 (tRNA threonylcarbamoyl adenosine modification protein YeaZ); SFL23264.1 (HAD-superfamily class IIA hydrolase, TIGR01459); SFL24573.1 (Hypothetical protein); SFL24590.1 (TIGR02300 family protein); SFL32335.1 (Citrate transporter); SFL32353.1 (N-formylglutamate amidohydrolase); SFL32397.1 (Hypothetical protein); SFL35172.1 (Hypothetical protein); SFL40449.1 (Uncharacterized conserved protein, LabA/DUF88 family); SFL43040.1 (Thiol-disulfide interchange protein, contains DsbC and DsbD domains); SFL43177.1 (TIGR02302 family protein)
Mostly uncharacterized, incl. Acetyltransferase (GNAT) domain, and Transcription regulators MarR/SlyA-like: SFK81472.1 (Protein of unknown function); SFK81494.1 (Ornithine-acyl[acyl carrier protein] N-acyltransferase); SFK81515.1 (Lyso-ornithine lipid acyltransferase); SFK92579.1 (Hypothetical protein); SFK92593.1 (N-terminal double-transmembrane domain-containing protein); SFK92605.1 (Protein of unknown function DUF58); SFK92620.1 (MoxR-like ATPase); SFK92632.1 (Hypothetical protein); SFK96735.1 (Tellurite resistance protein); SFL03781.1 (Ornithine-acyl[acyl carrier protein] N-acyltransferase); SFL01748.1 (Hypothetical protein); SFL08076.1 (Transcriptional regulator, contains XRE-family HTH domain); SFL08095.1 (Antitoxin CptB); SFL08116.1 (Transcriptional regulator, MarR family); SFL06985.1 (Transcriptional regulator, XRE family); SFL14372.1 (Transcriptional regulator, MarR family); SFL11492.1 (Hypothetical protein); SFL11506.1 (Asparaginase); SFL11543.1 (Septal ring factor EnvC, activator of murein hydrolases AmiA and AmiB); SFL11560.1 (Carboxyl-terminal processing protease); SFL12482.1 (Hypothetical protein); SFL23488.1 (Methyltransferase domain-containing protein); SFL23264.1 (HAD-superfamily class IIA hydrolase, TIGR01459); SFL24573.1 (Hypothetical protein); SFL24590.1 (TIGR02300 family protein); SFL35172.1 (Hypothetical protein); SFL40449.1 (Uncharacterized conserved protein, LabA/DUF88 family); SFL43040.1 (Thiol-disulfide interchange protein, contains DsbC and DsbD domains); SFL43177.1 (TIGR02302 family protein)
Mostly uncharacterized, incl. Helix-turn-helix XRE-family like proteins, and Class I glutamine amidotransferase-like: SFK92579.1 (Hypothetical protein); SFK92593.1 (N-terminal double-transmembrane domain-containing protein); SFK92605.1 (Protein of unknown function DUF58); SFK92620.1 (MoxR-like ATPase); SFK92632.1 (Hypothetical protein); SFK96735.1 (Tellurite resistance protein); SFL01748.1 (Hypothetical protein); SFL08076.1 (Transcriptional regulator, contains XRE-family HTH domain); SFL08095.1 (Antitoxin CptB); SFL08116.1 (Transcriptional regulator, MarR family); SFL06985.1 (Transcriptional regulator, XRE family); SFL11492.1 (Hypothetical protein); SFL11506.1 (Asparaginase); SFL11543.1 (Septal ring factor EnvC, activator of murein hydrolases AmiA and AmiB); SFL11560.1 (Carboxyl-terminal processing protease); SFL12482.1 (Hypothetical protein); SFL23488.1 (Methyltransferase domain-containing protein); SFL23264.1 (HAD-superfamily class IIA hydrolase, TIGR01459); SFL24573.1 (Hypothetical protein); SFL24590.1 (TIGR02300 family protein); SFL35172.1 (Hypothetical protein); SFL40449.1 (Uncharacterized conserved protein, LabA/DUF88 family); SFL43040.1 (Thiol-disulfide interchange protein, contains DsbC and DsbD domains); SFL43177.1 (TIGR02302 family protein)
Mostly uncharacterized, incl. Methyltransferase domain, and AAA domain (dynein-related subfamily): SFK92579.1 (Hypothetical protein); SFK92593.1 (N-terminal double-transmembrane domain-containing protein); SFK92605.1 (Protein of unknown function DUF58); SFK92620.1 (MoxR-like ATPase); SFK92632.1 (Hypothetical protein); SFL06985.1 (Transcriptional regulator, XRE family); SFL12482.1 (Hypothetical protein); SFL23488.1 (Methyltransferase domain-containing protein); SFL23264.1 (HAD-superfamily class IIA hydrolase, TIGR01459); SFL40449.1 (Uncharacterized conserved protein, LabA/DUF88 family); SFL43040.1 (Thiol-disulfide interchange protein, contains DsbC and DsbD domains); SFL43177.1 (TIGR02302 family protein)
AAA domain (dynein-related subfamily), and Class I glutamine amidotransferase-like: SFK92579.1 (Hypothetical protein); SFK92593.1 (N-terminal double-transmembrane domain-containing protein); SFK92605.1 (Protein of unknown function DUF58); SFK92620.1 (MoxR-like ATPase); SFK92632.1 (Hypothetical protein)
Mixed, incl. Methyltransferase domain, and NYN domain: SFL06985.1 (Transcriptional regulator, XRE family); SFL12482.1 (Hypothetical protein); SFL23488.1 (Methyltransferase domain-containing protein); SFL23264.1 (HAD-superfamily class IIA hydrolase, TIGR01459); SFL40449.1 (Uncharacterized conserved protein, LabA/DUF88 family)
Mixed, incl. PDZ domain 6, and Invasion protein B: SFK96735.1 (Tellurite resistance protein); SFL01748.1 (Hypothetical protein); SFL11492.1 (Hypothetical protein); SFL11506.1 (Asparaginase); SFL11543.1 (Septal ring factor EnvC, activator of murein hydrolases AmiA and AmiB); SFL11560.1 (Carboxyl-terminal processing protease); SFL35172.1 (Hypothetical protein)
Acetyltransferase (GNAT) domain, and Transcription regulators MarR/SlyA-like: SFK81472.1 (Protein of unknown function); SFK81494.1 (Ornithine-acyl[acyl carrier protein] N-acyltransferase); SFK81515.1 (Lyso-ornithine lipid acyltransferase); SFL03781.1 (Ornithine-acyl[acyl carrier protein] N-acyltransferase); SFL14372.1 (Transcriptional regulator, MarR family)
Mixed, incl. RNA catabolic process, and Exoribonuclease activity: rlmE (23S rRNA Um-2552 2'-O-methyltransferase); SFK82147.1 (ATP-dependent RNA helicase DeaD); SFK93079.1 (ATP-dependent RNA helicase RhlE); nnrD (yjeF C-terminal region, hydroxyethylthiazole kinase-related/yjeF N-ter); SFL01249.1 (Superfamily II DNA and RNA helicase); rph (RNAse PH); rnr (RNAse R); pnp (Polyribonucleotide nucleotidyltransferase); SFL35845.1 (ADP-ribose pyrophosphatase YjhB, NUDIX family); rne (RNAse E); rnd (Ribonuclease D); SFL69109.1 (16S rRNA (cytosine967-C5)-methyltransferase)
